L-kynurenine degradation in Sylvia borin

Class: Amino-acid degradation. Proteins placed by automatic annotation (unreviewed entries).

Sub-pathway: kynurenate from L-kynurenine
Step 1 of 2: kynurenine--oxoglutarate transaminase (EC 2.6.1.7); cysteine-S-conjugate beta-lyase (EC 4.4.1.13); kynurenine--glyoxylate transaminase (EC 2.6.1.63). Genes: Kyat3 (SYLBOR_R09839, A0A7L1FTB0)
  L-kynurenine + 2-oxoglutarate = kynurenate + L-glutamate + H2O [RHEA:65560]
  an S-substituted L-cysteine + H2O = a thiol + pyruvate + NH4(+) [RHEA:18121]
  L-kynurenine + glyoxylate = kynurenate + glycine + H2O [RHEA:65896]
  3-hydroxy-L-kynurenine + glyoxylate = xanthurenate + glycine + H2O [RHEA:65900]
